Organism: Musa acuminata
Source: MapMan bin assignment (PLAZA 5.0)

Genes assigned to this bin (1):
- Ma09_g18890

MapMan bin: Cell wall organisation > pectin > rhamnogalacturonan I > biosynthesis > 1,5-alpha-arabinosyltransferase
Identifier: 21.3.2.1.2
Parent bin: Cell wall organisation > pectin > rhamnogalacturonan I > biosynthesis
